Carbohydrate metabolism > oxidative pentose phosphate pathway > oxidative phase
Davidia involucrata, MapMan bin assignment (PLAZA 5.0)

Identifier: 3.9.1
Parent bin: Carbohydrate metabolism > oxidative pentose phosphate pathway
Child terms with annotated genes: Carbohydrate metabolism > oxidative pentose phosphate pathway > oxidative phase > glucose-6-phosphate dehydrogenase (8); Carbohydrate metabolism > oxidative pentose phosphate pathway > oxidative phase > 6-phosphogluconolactonase (6); Carbohydrate metabolism > oxidative pentose phosphate pathway > oxidative phase > 6-phosphogluconate dehydrogenase (2)

Carbohydrate metabolism > oxidative pentose phosphate pathway > oxidative phase > glucose-6-phosphate dehydrogenase (8):
- Dinv33382
- Dinv24487
- Dinv21302
- Dinv25692
- Dinv17592
- Dinv21292
- Dinv11696
- Dinv21301

Carbohydrate metabolism > oxidative pentose phosphate pathway > oxidative phase > 6-phosphogluconolactonase (6):
Dinv34054 Dinv29232 Dinv02486 Dinv20155 Dinv29233 Dinv02487

Carbohydrate metabolism > oxidative pentose phosphate pathway > oxidative phase > 6-phosphogluconate dehydrogenase (2):
Dinv15559 Dinv16572
